Organism: Aphanothece hegewaldii CCALA 016. Proteins placed by automatic annotation (unreviewed entries).

Sub-pathway: UDP-alpha-D-glucuronate from UDP-alpha-D-glucose
Step 1 of 1: UDP-glucose 6-dehydrogenase (EC 1.1.1.22). Genes: C7H19_09735 (A0A2T1LYH3)
  UDP-alpha-D-glucose + 2 NAD(+) + H2O = UDP-alpha-D-glucuronate + 2 NADH + 3 H(+) [RHEA:23596]

Pathway: UDP-alpha-D-glucuronate biosynthesis (nucleotide-sugar biosynthesis) in Aphanothece hegewaldii CCALA 016.
